Glycerophospholipid metabolism in Treponema maltophilum ATCC 51939
Subsystem of EMBL GEMs Treponema maltophilum ATCC 51939, a genome-scale metabolic model of Treponema maltophilum ATCC 51939. It holds 92 reactions and 9 genes.
The model file names no subsystems; reactions are grouped by the subsystem or pathway that their identifiers have in BiGG, VMH, KEGG or MetaCyc, so a group may be only a fragment of its pathway.

1. Diacylglycerol kinase (n-C14:1)
   1,2-Diacyl-sn-glycerol (ditetradec-7-enoyl, n-C14:1) + ATP → ADP + H+ + 1,2-ditetradec-7-enoyl-sn-glycerol 3-phosphate  (cytosol)

2. CDP-diacylglycerol synthetase (n-C14:1), EC 2.7.7.41
   CTP + H+ + 1,2-ditetradec-7-enoyl-sn-glycerol 3-phosphate → CDP-1,2-ditetradec-7-enoylglycerol + Diphosphate  (cytosol)
   Genes: WP_084663085.1

3. Phosphatidylserine syntase (n-C14:1)
   CDP-1,2-ditetradec-7-enoylglycerol + L-Serine → CMP + H+ + Phosphatidylserine (ditetradec-7-enoyl, n-C14:1)  (cytosol)

4. Phosphatidylserine decarboxylase (n-C14:1)
   H+ + Phosphatidylserine (ditetradec-7-enoyl, n-C14:1) → CO2 + Phosphatidylethanolamine (ditetradec-7-enoyl, n-C14:1)  (cytosol)

5. Lysophospholipase L2 (2-acylglycerophosphotidate, n-C12:0), EC 3.1.1.5
   2-dodecanoyl-sn-glycerol 3-phosphate + H2O → Dodecanoate (n-C12:0) + Glycerol 3-phosphate + 2 H+  (cytosol)
   Genes: WP_016526456.1

6. 2-acyl-glycerophospho-ethanolamine acyltransferase (n-C12:0)
   2-Acyl-sn-glycero-3-phosphoethanolamine (n-C12:0) + ATP + Dodecanoate (n-C12:0) → AMP + Phosphatidylethanolamine (didodecanoyl, n-C12:0) + Diphosphate  (cytosol)
   Genes: WP_016526374.1

7. 2-acyl-glycerophospho-glycerol acyltransferase (n-C12:0)
   2-Acyl-sn-glycero-3-phosphoglycerol (n-C12:0) + ATP + Dodecanoate (n-C12:0) → AMP + Phosphatidylglycerol (didodecanoyl, n-C12:0) + Diphosphate  (cytosol)
   Genes: WP_016526374.1

8. Glycerol-3-phosphate acyltransferase (C12:0), EC 2.3.1.15
   Dodecanoyl-ACP (n-C12:0ACP) + Glycerol 3-phosphate → 1-dodecanoyl-sn-glycerol 3-phosphate + Acyl carrier protein  (cytosol)

9. 1-tetradecanoyl-sn-glycerol 3-phosphate O-acyltransferase (n-C12:0), EC 2.3.1.51
   1-dodecanoyl-sn-glycerol 3-phosphate + Dodecanoyl-ACP (n-C12:0ACP) → Acyl carrier protein + 1,2-didodecanoyl-sn-glycerol 3-phosphate  (cytosol)
   Genes: WP_016525401.1

10. CDP-diacylglycerol synthetase (n-C12:0), EC 2.7.7.41
   CTP + H+ + 1,2-didodecanoyl-sn-glycerol 3-phosphate → CDP-1,2-didodecanoylglycerol + Diphosphate  (cytosol)
   Genes: WP_016524822.1 or WP_084663085.1

11. Phosphatidylglycerol synthase (n-C12:0), EC 2.7.8.5
   CDP-1,2-didodecanoylglycerol + Glycerol 3-phosphate → CMP + H+ + Phosphatidylglycerophosphate (didodecanoyl, n-C12:0)  (cytosol)
   Genes: WP_016526139.1

12. Glycerol-3-phosphate acyltransferase (C14:0), EC 2.3.1.15
   Glycerol 3-phosphate + Myristoyl-ACP (n-C14:0ACP) → 1-tetradecanoyl-sn-glycerol 3-phosphate + Acyl carrier protein  (cytosol)

13. 1-tetradecanoyl-sn-glycerol 3-phosphate O-acyltransferase (n-C14:0), EC 2.3.1.51
   1-tetradecanoyl-sn-glycerol 3-phosphate + Myristoyl-ACP (n-C14:0ACP) → Acyl carrier protein + 1,2-ditetradecanoyl-sn-glycerol 3-phosphate  (cytosol)
   Genes: WP_016525401.1

14. CDP-diacylglycerol synthetase (n-C14:0), EC 2.7.7.41
   CTP + H+ + 1,2-ditetradecanoyl-sn-glycerol 3-phosphate → CDP-1,2-ditetradecanoylglycerol + Diphosphate  (cytosol)
   Genes: WP_016524822.1 or WP_084663085.1

15. Phosphatidylglycerol synthase (n-C14:0)
   CDP-1,2-ditetradecanoylglycerol + Glycerol 3-phosphate → CMP + H+ + Phosphatidylglycerophosphate (ditetradecanoyl, n-C14:0)  (cytosol)
   Genes: WP_016526139.1

16. Glycerol-3-phosphate acyltransferase (C14:1), EC 2.3.1.15
   Glycerol 3-phosphate + Cis-tetradec-7-enoyl-[acyl-carrier protein] (n-C14:1) → 1-tetradec-7-enoyl-sn-glycerol 3-phosphate + Acyl carrier protein  (cytosol)

17. 1-tetradec-7-enoyl-sn-glycerol 3-phosphate O-acyltransferase (n-C14:1), EC 2.3.1.51
   1-tetradec-7-enoyl-sn-glycerol 3-phosphate + Cis-tetradec-7-enoyl-[acyl-carrier protein] (n-C14:1) → Acyl carrier protein + 1,2-ditetradec-7-enoyl-sn-glycerol 3-phosphate  (cytosol)

18. Glycerol-3-phosphate acyltransferase (C16:0), EC 2.3.1.15
   Glycerol 3-phosphate + Palmitoyl-ACP (n-C16:0ACP) → 1-hexadecanoyl-sn-glycerol 3-phosphate + Acyl carrier protein  (cytosol)

19. 1-hexadecanoyl-sn-glycerol 3-phosphate O-acyltransferase (n-C16:0), EC 2.3.1.51
   1-hexadecanoyl-sn-glycerol 3-phosphate + Palmitoyl-ACP (n-C16:0ACP) → Acyl carrier protein + 1,2-dihexadecanoyl-sn-glycerol 3-phosphate  (cytosol)
   Genes: WP_016525401.1

20. CDP-diacylglycerol synthetase (n-C16:0), EC 2.7.7.41
   CTP + H+ + 1,2-dihexadecanoyl-sn-glycerol 3-phosphate → CDP-1,2-dihexadecanoylglycerol + Diphosphate  (cytosol)
   Genes: WP_016524822.1 or WP_084663085.1

21. Phosphatidylglycerol synthase (n-C16:0), EC 2.7.8.5
   CDP-1,2-dihexadecanoylglycerol + Glycerol 3-phosphate → CMP + H+ + Phosphatidylglycerophosphate (dihexadecanoyl, n-C16:0)  (cytosol)
   Genes: WP_016526139.1

22. Glycerol-3-phosphate acyltransferase (C16:1), EC 2.3.1.15
   Glycerol 3-phosphate + Cis-hexadec-9-enoyl-[acyl-carrier protein] (n-C16:1) → 1-hexadec-9-enoyl-sn-glycerol 3-phosphate + Acyl carrier protein  (cytosol)

23. 1-hexadec-7-enoyl-sn-glycerol 3-phosphate O-acyltransferase (n-C16:1), EC 2.3.1.51
   1-hexadec-9-enoyl-sn-glycerol 3-phosphate + Cis-hexadec-9-enoyl-[acyl-carrier protein] (n-C16:1) → Acyl carrier protein + 1,2-dihexadec-9-enoyl-sn-glycerol 3-phosphate  (cytosol)
   Genes: WP_016525401.1

24. CDP-diacylglycerol synthetase (n-C16:1), EC 2.7.7.41
   CTP + H+ + 1,2-dihexadec-9-enoyl-sn-glycerol 3-phosphate → CDP-1,2-dihexadec-9-enoylglycerol + Diphosphate  (cytosol)
   Genes: WP_016524822.1 or WP_084663085.1

25. Phosphatidylglycerol synthase (n-C16:1), EC 2.7.8.5
   CDP-1,2-dihexadec-9-enoylglycerol + Glycerol 3-phosphate → CMP + H+ + Phosphatidylglycerophosphate (dihexadec-9-enoyl, n-C16:1)  (cytosol)
   Genes: WP_016526139.1

26. Phosphatidylserine syntase (n-C16:1), EC 2.7.8.8
   CDP-1,2-dihexadec-9-enoylglycerol + L-Serine → CMP + H+ + Phosphatidylserine (dihexadec-9-enoyl, n-C16:1)  (cytosol)

27. Phosphatidylserine decarboxylase (n-C16:1), EC 4.1.1.65
   H+ + Phosphatidylserine (dihexadec-9-enoyl, n-C16:1) → CO2 + Phosphatidylethanolamine (dihexadec-9enoyl, n-C16:1)  (cytosol)

28. Glycerol-3-phosphate acyltransferase (C18:0), EC 2.3.1.15
   Glycerol 3-phosphate + Octadecanoyl-ACP (n-C18:0ACP) → 1-octadecanoyl-sn-glycerol 3-phosphate + Acyl carrier protein  (cytosol)

29. 1-octadecanoyl-sn-glycerol 3-phosphate O-acyltransferase (n-C18:0), EC 2.3.1.51
   1-octadecanoyl-sn-glycerol 3-phosphate + Octadecanoyl-ACP (n-C18:0ACP) → Acyl carrier protein + 1,2-dioctadecanoyl-sn-glycerol 3-phosphate  (cytosol)
   Genes: WP_016525401.1

30. CDP-diacylglycerol synthetase (n-C18:0), EC 2.7.7.41
   CTP + H+ + 1,2-dioctadecanoyl-sn-glycerol 3-phosphate → CDP-1,2-dioctadecanoylglycerol + Diphosphate  (cytosol)
   Genes: WP_016524822.1 or WP_084663085.1

31. Phosphatidylglycerol synthase (n-C18:0), EC 2.7.8.5
   CDP-1,2-dioctadecanoylglycerol + Glycerol 3-phosphate → CMP + H+ + Phosphatidylglycerophosphate (dioctadecanoyl, n-C18:0)  (cytosol)
   Genes: WP_016526139.1

32. Glycerol-3-phosphate acyltransferase (C18:1), EC 2.3.1.15
   Glycerol 3-phosphate + Cis-octadec-11-enoyl-[acyl-carrier protein] (n-C18:1) → 1-octadec-11-enoyl-sn-glycerol 3-phosphate + Acyl carrier protein  (cytosol)

33. 1-octadec-7-enoyl-sn-glycerol 3-phosphate O-acyltransferase (n-C18:1), EC 2.3.1.51
   1-octadec-11-enoyl-sn-glycerol 3-phosphate + Cis-octadec-11-enoyl-[acyl-carrier protein] (n-C18:1) → Acyl carrier protein + 1,2-dioctadec-11-enoyl-sn-glycerol 3-phosphate  (cytosol)
   Genes: WP_016525401.1

34. CDP-diacylglycerol synthetase (n-C18:1), EC 2.7.7.41
   CTP + H+ + 1,2-dioctadec-11-enoyl-sn-glycerol 3-phosphate → CDP-1,2-dioctadec-11-enoylglycerol + Diphosphate  (cytosol)
   Genes: WP_016524822.1 or WP_084663085.1

35. Phosphatidylglycerol synthase (n-C18:1), EC 2.7.8.5
   CDP-1,2-dioctadec-11-enoylglycerol + Glycerol 3-phosphate → CMP + H+ + Phosphatidylglycerophosphate (dioctadec-11-enoyl, n-C18:1)  (cytosol)
   Genes: WP_016526139.1

36. Glycerol-3-phosphate dehydrogenase (NAD), EC 1.1.1.94
   Glycerol 3-phosphate + NAD+ ⇌ Dihydroxyacetone phosphate + H+ + NADH  (cytosol)
   Genes: WP_016525934.1

37. Lysophospholipase L2 (2-acylglycerophosphotidate, n-C14:0), EC 3.1.1.5
   2-tetradecanoyl-sn-glycerol 3-phosphate + H2O → Glycerol 3-phosphate + 2 H+ + Tetradecanoate (n-C14:0)  (cytosol)
   Genes: WP_016526456.1

38. 2-acyl-glycerophospho-ethanolamine acyltransferase (n-C14:0)
   2-Acyl-sn-glycero-3-phosphoethanolamine (n-C14:0) + ATP + Tetradecanoate (n-C14:0) → AMP + Phosphatidylethanolamine (ditetradecanoyl, n-C14:0) + Diphosphate  (cytosol)
   Genes: WP_016526374.1

39. 2-acyl-glycerophospho-glycerol acyltransferase (n-C14:0)
   2-Acyl-sn-glycero-3-phosphoglycerol (n-C14:0) + ATP + Tetradecanoate (n-C14:0) → AMP + Phosphatidylglycerol (ditetradecanoyl, n-C14:0) + Diphosphate  (cytosol)
   Genes: WP_016526374.1

40. Lysophospholipase L2 (2-acylglycerophosphotidate, n-C16:0), EC 3.1.1.5
   2-hexadecanoyl-sn-glycerol 3-phosphate + H2O → Glycerol 3-phosphate + 2 H+ + Hexadecanoate (n-C16:0)  (cytosol)
   Genes: WP_016526456.1

41. 2-acyl-glycerophospho-ethanolamine acyltransferase (n-C16:0), EC 2.3.1.40
   2-Acyl-sn-glycero-3-phosphoethanolamine (n-C16:0) + ATP + Hexadecanoate (n-C16:0) → AMP + Phosphatidylethanolamine (dihexadecanoyl, n-C16:0) + Diphosphate  (cytosol)
   Genes: WP_016526374.1

42. 2-acyl-glycerophospho-glycerol acyltransferase (n-C16:0)
   2-Acyl-sn-glycero-3-phosphoglycerol (n-C16:0) + ATP + Hexadecanoate (n-C16:0) → AMP + Phosphatidylglycerol (dihexadecanoyl, n-C16:0) + Diphosphate  (cytosol)
   Genes: WP_016526374.1

43. Lysophospholipase L2 (2-acylglycerophosphotidate, n-C16:1)
   2-hexadec-9-enoyl-sn-glycerol 3-phosphate + H2O → Glycerol 3-phosphate + 2 H+ + Hexadecenoate (n-C16:1)  (cytosol)
   Genes: WP_016526456.1

44. 2-acyl-glycerophospho-ethanolamine acyltransferase (n-C16:1)
   2-Acyl-sn-glycero-3-phosphoethanolamine (n-C16:1) + ATP + Hexadecenoate (n-C16:1) → AMP + Phosphatidylethanolamine (dihexadec-9enoyl, n-C16:1) + Diphosphate  (cytosol)
   Genes: WP_016526374.1

45. 2-acyl-glycerophospho-glycerol acyltransferase (n-C16:1)
   2-Acyl-sn-glycero-3-phosphoglycerol (n-C16:1) + ATP + Hexadecenoate (n-C16:1) → AMP + Phosphatidylglycerol (dihexadec-9-enoyl, n-C16:1) + Diphosphate  (cytosol)
   Genes: WP_016526374.1

46. Lysophospholipase L2 (2-acylglycerophosphotidate, n-C18:0), EC 3.1.1.5
   2-octadecanoyl-sn-glycerol 3-phosphate + H2O → Glycerol 3-phosphate + 2 H+ + Octadecanoate (n-C18:0)  (cytosol)
   Genes: WP_016526456.1

47. 2-acyl-glycerophospho-ethanolamine acyltransferase (n-C18:0), EC 2.3.1.40
   2-Acyl-sn-glycero-3-phosphoethanolamine (n-C18:0) + ATP + Octadecanoate (n-C18:0) → AMP + Phosphatidylethanolamine (dioctadecanoyl, n-C18:0) + Diphosphate  (cytosol)
   Genes: WP_016526374.1

48. 2-acyl-glycerophospho-glycerol acyltransferase (n-C18:0)
   2-Acyl-sn-glycero-3-phosphoglycerol (n-C18:0) + ATP + Octadecanoate (n-C18:0) → AMP + Phosphatidylglycerol (dioctadecanoyl, n-C18:0) + Diphosphate  (cytosol)
   Genes: WP_016526374.1

49. Lysophospholipase L2 (2-acylglycerophosphotidate, n-C18:1)
   2-octadec-11-enoyl-sn-glycerol 3-phosphate + H2O → Glycerol 3-phosphate + 2 H+ + Octadecenoate (n-C18:1)  (cytosol)
   Genes: WP_016526456.1

50. 2-acyl-glycerophospho-ethanolamine acyltransferase (n-C18:1)
   2-Acyl-sn-glycero-3-phosphoethanolamine (n-C18:1) + ATP + Octadecenoate (n-C18:1) → AMP + Phosphatidylethanolamine (dioctadec-11-enoyl, n-C18:1) + Diphosphate  (cytosol)
   Genes: WP_016526374.1

51. 2-acyl-glycerophospho-glycerol acyltransferase (n-C18:1)
   2-Acyl-sn-glycero-3-phosphoglycerol (n-C18:1) + ATP + Octadecenoate (n-C18:1) → AMP + Phosphatidylglycerol (dioctadec-11-enoyl, n-C18:1) + Diphosphate  (cytosol)
   Genes: WP_016526374.1

52. Lysophospholipase L2 (2-acylglycerophosphoethanolamine, n-C14:1)
   2-Acyl-sn-glycero-3-phosphoethanolamine (n-C14:1) + H2O → Sn-Glycero-3-phosphoethanolamine + H+ + Tetradecenoate (n-C14:1)  (cytosol)
   Genes: WP_016526456.1

53. Glycerophosphodiester phosphodiesterase (Glycerophosphoethanolamine), EC 3.1.4.46
   Sn-Glycero-3-phosphoethanolamine + H2O → Ethanolamine + Glycerol 3-phosphate + H+  (cytosol)
   Genes: WP_016525975.1 or WP_016526008.1

54. 2-acyl-glycerophospho-ethanolamine acyltransferase (n-C14:1)
   2-Acyl-sn-glycero-3-phosphoethanolamine (n-C14:1) + ATP + Tetradecenoate (n-C14:1) → AMP + Phosphatidylethanolamine (ditetradec-7-enoyl, n-C14:1) + Diphosphate  (cytosol)
   Genes: WP_016526374.1

55. 2-acyl-glycerophospho-glycerol acyltransferase (n-C14:1)
   2-Acyl-sn-glycero-3-phosphoglycerol (n-C14:1) + ATP + Tetradecenoate (n-C14:1) → AMP + Phosphatidylglycerol (ditetradec-7-enoyl, n-C14:1) + Diphosphate  (cytosol)
   Genes: WP_016526374.1

56. Lysophospholipase L2 (2-acylglycerophosphoethanolamine, n-C16:1)
   2-Acyl-sn-glycero-3-phosphoethanolamine (n-C16:1) + H2O → Sn-Glycero-3-phosphoethanolamine + H+ + Hexadecenoate (n-C16:1)  (cytosol)
   Genes: WP_016526456.1

57. Lysophospholipase L2 (2-acylglycerophosphoglycerol, n-C12:0)
   2-Acyl-sn-glycero-3-phosphoglycerol (n-C12:0) + H2O → Dodecanoate (n-C12:0) + Glycerophosphoglycerol + H+  (cytosol)
   Genes: WP_016526456.1

58. Glycerophosphodiester phosphodiesterase (Glycerophosphoglycerol), EC 3.1.4.46
   Glycerophosphoglycerol + H2O → Glycerol + Glycerol 3-phosphate + H+  (cytosol)
   Genes: WP_016525975.1 or WP_016526008.1

59. Lysophospholipase L2 (2-acylglycerophosphoglycerol, n-C14:0)
   2-Acyl-sn-glycero-3-phosphoglycerol (n-C14:0) + H2O → Glycerophosphoglycerol + H+ + Tetradecanoate (n-C14:0)  (cytosol)
   Genes: WP_016526456.1

60. Lysophospholipase L2 (2-acylglycerophosphoglycerol, n-C16:1)
   2-Acyl-sn-glycero-3-phosphoglycerol (n-C16:1) + H2O → Glycerophosphoglycerol + H+ + Hexadecenoate (n-C16:1)  (cytosol)
   Genes: WP_016526456.1

61. Lysophospholipase L2 (2-acylglycerophosphoglycerol, n-C18:0)
   2-Acyl-sn-glycero-3-phosphoglycerol (n-C18:0) + H2O → Glycerophosphoglycerol + H+ + Octadecanoate (n-C18:0)  (cytosol)
   Genes: WP_016526456.1

62. Lysophospholipase L2 (2-acylglycerophosphoglycerol, n-C18:1)
   2-Acyl-sn-glycero-3-phosphoglycerol (n-C18:1) + H2O → Glycerophosphoglycerol + H+ + Octadecenoate (n-C18:1)  (cytosol)
   Genes: WP_016526456.1

63. Phosphatidate phosphatase (periplasmic, n-C14:1)
   H2O + 1,2-ditetradec-7-enoyl-sn-glycerol 3-phosphate → 1,2-Diacyl-sn-glycerol (ditetradec-7-enoyl, n-C14:1) + Phosphate  (periplasm)

64. Phosphatidylglycerol phosphate phosphatase (periplasm, n-C14:0), EC 3.1.3.27
   H2O + Phosphatidylglycerophosphate (didodecanoyl, n-C12:0) → Phosphatidylglycerol (didodecanoyl, n-C12:0) + Phosphate  (periplasm)

65. Phospholipase A1 (phosphatidylglycerol, n-C12:0) (periplasm)
   H2O + Phosphatidylglycerol (didodecanoyl, n-C12:0) → 2-Acyl-sn-glycero-3-phosphoglycerol (n-C12:0) + Dodecanoate (n-C12:0) + H+  (periplasm)

66. Phosphatidylglycerol phosphate phosphatase (periplasm, n-C14:0)
   H2O + Phosphatidylglycerophosphate (ditetradecanoyl, n-C14:0) → Phosphatidylglycerol (ditetradecanoyl, n-C14:0) + Phosphate  (periplasm)

67. Phospholipase A1 (phosphatidylglycerol, n-C14:0) (periplasm)
   H2O + Phosphatidylglycerol (ditetradecanoyl, n-C14:0) → 2-Acyl-sn-glycero-3-phosphoglycerol (n-C14:0) + H+ + Tetradecanoate (n-C14:0)  (periplasm)

68. Phosphatidylglycerol phosphate phosphatase (periplasm, n-C16:0), EC 3.1.3.27
   H2O + Phosphatidylglycerophosphate (dihexadecanoyl, n-C16:0) → Phosphatidylglycerol (dihexadecanoyl, n-C16:0) + Phosphate  (periplasm)

69. Cardiolipin synthase (periplasmic, n-C16:0)
   2 Phosphatidylglycerol (dihexadecanoyl, n-C16:0) ⇌ Cardiolipin (tetrahexadecanoyl, n-C16:0) + Glycerol  (periplasm)

70. Cardiolipin hydrolase (periplasm, n-C16:0)
   Cardiolipin (tetrahexadecanoyl, n-C16:0) + H2O → H+ + 1,2-dihexadecanoyl-sn-glycerol 3-phosphate + Phosphatidylglycerol (dihexadecanoyl, n-C16:0)  (periplasm)

71. Phospholipase A1 (phosphatidate, n-C16:0) (periplasm), EC 3.1.1.32
   H2O + 1,2-dihexadecanoyl-sn-glycerol 3-phosphate → 2-hexadecanoyl-sn-glycerol 3-phosphate + Hexadecanoate (n-C16:0)  (periplasm)

72. Phospholipase A1 (phosphatidylglycerol, n-C16:0) (periplasm)
   H2O + Phosphatidylglycerol (dihexadecanoyl, n-C16:0) → 2-Acyl-sn-glycero-3-phosphoglycerol (n-C16:0) + H+ + Hexadecanoate (n-C16:0)  (periplasm)

73. Phosphatidylglycerol phosphate phosphatase (periplasm, n-C16:1), EC 3.1.3.27
   H2O + Phosphatidylglycerophosphate (dihexadec-9-enoyl, n-C16:1) → Phosphatidylglycerol (dihexadec-9-enoyl, n-C16:1) + Phosphate  (periplasm)

74. Phospholipase A1 (phosphatidylglycerol, n-C16:1) (periplasm)
   H2O + Phosphatidylglycerol (dihexadec-9-enoyl, n-C16:1) → 2-Acyl-sn-glycero-3-phosphoglycerol (n-C16:1) + H+ + Hexadecenoate (n-C16:1)  (periplasm)

75. Phosphatidylglycerol phosphate phosphatase (periplasm, n-C18:0), EC 3.1.3.27
   H2O + Phosphatidylglycerophosphate (dioctadecanoyl, n-C18:0) → Phosphatidylglycerol (dioctadecanoyl, n-C18:0) + Phosphate  (periplasm)

76. Phospholipase A1 (phosphatidylglycerol, n-C18:0) (periplasm)
   H2O + Phosphatidylglycerol (dioctadecanoyl, n-C18:0) → 2-Acyl-sn-glycero-3-phosphoglycerol (n-C18:0) + H+ + Octadecanoate (n-C18:0)  (periplasm)

77. Phosphatidylglycerol phosphate phosphatase (periplasm, n-C18:1), EC 3.1.3.27
   H2O + Phosphatidylglycerophosphate (dioctadec-11-enoyl, n-C18:1) → Phosphatidylglycerol (dioctadec-11-enoyl, n-C18:1) + Phosphate  (periplasm)

78. Phospholipase A1 (phosphatidylglycerol, n-C18:1) (periplasm)
   H2O + Phosphatidylglycerol (dioctadec-11-enoyl, n-C18:1) → 2-Acyl-sn-glycero-3-phosphoglycerol (n-C18:1) + H+ + Octadecenoate (n-C18:1)  (periplasm)

79. Phospholipase A1 (phosphatidate, n-C12:0) (periplasm), EC 3.1.1.32
   H2O + 1,2-didodecanoyl-sn-glycerol 3-phosphate → 2-dodecanoyl-sn-glycerol 3-phosphate + Dodecanoate (n-C12:0)  (periplasm)

80. Phospholipase A1 (phosphatidate, n-C14:0) (periplasm), EC 3.1.1.32
   H2O + 1,2-ditetradecanoyl-sn-glycerol 3-phosphate → 2-tetradecanoyl-sn-glycerol 3-phosphate + Tetradecanoate (n-C14:0)  (periplasm)

81. Phospholipase A1 (phosphatidate, n-C16:1) (periplasm)
   H2O + 1,2-dihexadec-9-enoyl-sn-glycerol 3-phosphate → 2-hexadec-9-enoyl-sn-glycerol 3-phosphate + Hexadecenoate (n-C16:1)  (periplasm)

82. Phospholipase A1 (phosphatidate, n-C18:0) (periplasm), EC 3.1.1.32
   H2O + 1,2-dioctadecanoyl-sn-glycerol 3-phosphate → 2-octadecanoyl-sn-glycerol 3-phosphate + Octadecanoate (n-C18:0)  (periplasm)

83. Phospholipase A1 (phosphatidate, n-C18:1) (periplasm)
   H2O + 1,2-dioctadec-11-enoyl-sn-glycerol 3-phosphate → 2-octadec-11-enoyl-sn-glycerol 3-phosphate + Octadecenoate (n-C18:1)  (periplasm)

84. Phospholipase A1 (phosphatidylethanolamine, n-C12:0) (periplasm)
   H2O + Phosphatidylethanolamine (didodecanoyl, n-C12:0) → 2-Acyl-sn-glycero-3-phosphoethanolamine (n-C12:0) + Dodecanoate (n-C12:0) + H+  (periplasm)

85. Phospholipase A1 (phosphatidylethanolamine, n-C14:0) (periplasm)
   H2O + Phosphatidylethanolamine (ditetradecanoyl, n-C14:0) → 2-Acyl-sn-glycero-3-phosphoethanolamine (n-C14:0) + H+ + Tetradecanoate (n-C14:0)  (periplasm)

86. Phospholipase A1 (phosphatidylethanolamine, n-C14:1) (periplasm)
   H2O + Phosphatidylethanolamine (ditetradec-7-enoyl, n-C14:1) → 2-Acyl-sn-glycero-3-phosphoethanolamine (n-C14:1) + H+ + Tetradecenoate (n-C14:1)  (periplasm)

87. Phospholipase A1 (phosphatidylethanolamine, n-C16:0) (periplasm), EC 3.1.1.32
   H2O + Phosphatidylethanolamine (dihexadecanoyl, n-C16:0) → 2-Acyl-sn-glycero-3-phosphoethanolamine (n-C16:0) + H+ + Hexadecanoate (n-C16:0)  (periplasm)

88. Phospholipase A1 (phosphatidylethanolamine, n-C16:1) (periplasm)
   H2O + Phosphatidylethanolamine (dihexadec-9enoyl, n-C16:1) → 2-Acyl-sn-glycero-3-phosphoethanolamine (n-C16:1) + H+ + Hexadecenoate (n-C16:1)  (periplasm)

89. Phospholipase A1 (phosphatidylethanolamine, n-C18:0) (periplasm), EC 3.1.1.32
   H2O + Phosphatidylethanolamine (dioctadecanoyl, n-C18:0) → 2-Acyl-sn-glycero-3-phosphoethanolamine (n-C18:0) + H+ + Octadecanoate (n-C18:0)  (periplasm)

90. Phospholipase A1 (phosphatidylethanolamine, n-C18:1) (periplasm)
   H2O + Phosphatidylethanolamine (dioctadec-11-enoyl, n-C18:1) → 2-Acyl-sn-glycero-3-phosphoethanolamine (n-C18:1) + H+ + Octadecenoate (n-C18:1)  (periplasm)

91. Phospholipase A1 (phosphatidylglycerol, n-C14:1) (periplasm)
   H2O + Phosphatidylglycerol (ditetradec-7-enoyl, n-C14:1) → 2-Acyl-sn-glycero-3-phosphoglycerol (n-C14:1) + H+ + Tetradecenoate (n-C14:1)  (periplasm)

92. Sulfite reductase
   5 H+ + 3 NADH + Sulfite → 3 H2O + Hydrogen sulfide + 3 NAD+  (cytosol)

Genes: WP_016526374.1, WP_016525401.1, WP_016524822.1, WP_084663085.1, WP_016525934.1, WP_016525975.1, WP_016526008.1, WP_016526456.1, WP_016526139.1